Organism: Litorivita pollutaquae. Proteins placed by automatic annotation (unreviewed entries).

Sub-pathway: heme A from heme O
Step 1 of 1: heme a synthase (EC 1.17.99.9). Genes: ctaA (DI396_04570, A0A2V4NPC5)
  Fe(II)-heme o + 2 A + H2O = Fe(II)-heme a + 2 AH2 [RHEA:63388]

Pathway: heme A biosynthesis (porphyrin-containing compound metabolism) in Litorivita pollutaquae.
